# Protein biosynthesis > organelle machinery > plastidial ribosome > large ribosomal subunit proteome > component psRPL14

Organism: Oropetium thomaeum
Source: MapMan bin assignment (PLAZA 5.0)

Genes assigned to this bin (2):
- Ot_Un169_gn40638
- Ot_Un168_gn40597

Identifier: 17.7.2.1.12
Parent bin: Protein biosynthesis > organelle machinery > plastidial ribosome > large ribosomal subunit proteome
